Pathway: Polyketide sugar unit biosynthesis - Methylobacterium indicum
KEGG pathway mind00523
Organism: Methylobacterium indicum (Prokaryotes > Bacteria > Alphaproteobacteria > Methylobacterium)
Derived from the reference map by orthology, which does not show that the pathway is active here.
Class: Metabolism > Metabolism of terpenoids and polyketides

dTDP-L-Rha biosynthesis, Glc-1P => dTDP-L-Rha (module M00793, complete in this genome)
Step 1: D-Glucose 1-phosphate => dTDP-glucose. dTTP + D-Glucose 1-phosphate <=> Diphosphate + dTDP-glucose (R02328, EC 2.7.7.24). Catalysed by glucose-1-phosphate thymidylyltransferase: rmlA (mvi_00140).
Step 2: dTDP-glucose => dTDP-4-oxo-6-deoxy-D-glucose. dTDP-glucose <=> dTDP-4-oxo-6-deoxy-D-glucose + H2O (R06513, EC 4.2.1.46). Catalysed by dTDP-glucose 4,6-dehydratase: rffB (mvi_00160).
Step 3: dTDP-4-oxo-6-deoxy-D-glucose <=> dTDP-4-dehydro-beta-L-rhamnose (R06514, EC 5.1.3.13). Catalysed by dTDP-4-dehydrorhamnose 3,5-epimerase: mvi_00170.
Step 4: dTDP-4-dehydro-beta-L-rhamnose => dTDP-L-rhamnose. dTDP-L-rhamnose + NADP+ <=> dTDP-4-dehydro-beta-L-rhamnose + NADPH + H+ (R02777, EC 1.1.1.133). Catalysed by dTDP-4-dehydrorhamnose reductase: mvi_00150.

Modules complete in this genome
dTDP-L-Rha biosynthesis, Glc-1P => dTDP-L-Rha (M00793)
